A KEGG organism pathway
Organism: Equus caballus (horse) (Eukaryotes > Animals > Mammals > Perissodactyla)
Derived from the reference map by orthology, which does not show that the pathway is active here.

[Interactions and regulation (reference wiring, genes placed by orthology)]
  Estradiol-17beta binds ESR1/ESR2.
  Estradiol-17beta activates GPER1.
  GPER1 activates GNAS/100050675 [GNAS].
  GNAS/100050675 [GNAS] activates SRC and ADCY1 group (ADCY1, ADCY2, ADCY3, ADCY4, ADCY5, ADCY6, ADCY7, ADCY8, ADCY9).
  SRC activates MMP2/MMP9.
  MMP2/MMP9 activates HBEGF.
  HBEGF activates HBEGF.
  HBEGF activates EGFR.
  EGFR activates SHC1 group (SHC1, SHC2, SHC3, SHC4) and PIK3CD group (PIK3CD, PIK3CB, PIK3CA, PIK3R1, PIK3R3, PIK3R2).
  SHC1 group activates GRB2.
  GRB2 activates SOS1/SOS2.
  SOS1/SOS2 activates HRAS group (HRAS, KRAS, NRAS, 100051785 [KRAS]).
  HRAS group activates RAF1.
  RAF1 activates MAP2K1/MAP2K2.
  MAP2K1/MAP2K2 activates MAPK1/MAPK3.
  MAPK1/MAPK3 activates ESR1/ESR2 and CREB1 group (CREB1, ATF2, ATF4, CREB3L1, CREB3L4, CREB3L3, CREB3L2, CREB3, CREB5, ATF6B) by phosphorylation.
  ESR1/ESR2 binds FOS/JUN/SP1.
  PIK3CD group indirectly activates AKT3/AKT1/AKT2.
  ADCY1 group activates 3',5'-Cyclic AMP.
  3',5'-Cyclic AMP activates PRKACB/PRKACA.
  PRKACB/PRKACA inhibits RAF1.
  The complex of NCOA1/NCOA2/NCOA3 + ESR1/ESR2 induces expression of BCL2, EBAG9, KRT17 group (KRT17, KRT14, KRT20, KRT10B, KRT27, KRT25, KRT18, KRT42, KRT16, KRT15, KRT13, KRT36, KRT35, KRT32, KRT38, KRT37, KRT31, KRT34, KRT33B, KRT40, KRT39, KRT23, KRT12, KRT28, KRT26, KRT24, KRT10A, KRT19, 111772156 [KRT1]), CTSD, TFF1, PGR and GREB1.
  The complex of NCOA1/NCOA2/NCOA3 + ESR1/ESR2 induces expression of TFF1, PGR, TGFA and RARA.
  POMC activates OPRM1.
  OPRM1 activates GNAI1 group (GNAI1, GNAI3, GNAI2, GNAO1).
  GNAI1 group activates KCNJ3 group (KCNJ3, KCNJ6, KCNJ9, KCNJ5).
  4-Aminobutanoate activates GABBR2/GABBR1.
  GABBR2/GABBR1 activates GNAI1 group.
  GRM1 activates GNAQ.
  GNAQ activates PLCB4 group (PLCB4, PLCB1, PLCB3, PLCB2).
  PLCB4 group activates Diacylglycerol and D-myo-Inositol 1,4,5-trisphosphate.
  D-myo-Inositol 1,4,5-trisphosphate activates ITPR1/ITPR2/ITPR3.
  Diacylglycerol activates PRKCD.
  PRKCD activates ADCY1 group.
  PRKACB/PRKACA inhibits KCNJ3 group.
  PRKACB/PRKACA activates CREB1 group by phosphorylation.
  Calcium cation activates CALML4 group (CALML4, CALML5, CALM1, CALML6, CALM3, CALM2, 100070422 [CALM]).
  CALML4 group activates NOS3.
  NOS3 activates Nitric oxide.
  Nitric oxide activates CREB1 group.
  Estradiol-17beta activates ESR1/ESR2.
  ESR1/ESR2 activates SRC.
  SRC activates PIK3CD group and HRAS group.
  AKT3/AKT1/AKT2 activates NOS3.

[Genes]
  PIK3CD (100051623): phosphatidylinositol 4,5-bisphosphate 3-kinase catalytic subunit delta isoform isoform X1 [K00922; EC 2.7.1.153]
  PIK3CB (100051753): phosphatidylinositol 4,5-bisphosphate 3-kinase catalytic subunit beta isoform [K00922; EC 2.7.1.153]
  PIK3CA (100058141): phosphatidylinositol 4,5-bisphosphate 3-kinase catalytic subunit alpha isoform isoform X1 [K00922; EC 2.7.1.153]
  CTSD (100629639): cathepsin D [K01379; EC 3.4.23.5]
  MMP2 (100033948): 72 kDa type IV collagenase [K01398; EC 3.4.24.24]
  MMP9 (100056599): matrix metalloproteinase-9 precursor [K01403; EC 3.4.24.35]
  BCL2 (100050934): apoptosis regulator Bcl-2 isoform X1 [K02161]
  CALML4 (100052798): calmodulin-like protein 4 isoform X2 [K02183]
  CALML5 (100057133): calmodulin-like protein 5 [K02183]
  CALM1 (100062752): calmodulin-1 [K02183]
  CALML6 (100064482): LOW QUALITY PROTEIN: calmodulin-like protein 6 [K02183]
  100070422: calmodulin-like protein 3 [K02183]
  CALM3 (100071150): calmodulin-3 [K02183]
  CALM2 (100629145): calmodulin-2 [K02183]
  PIK3R1 (100050227): phosphatidylinositol 3-kinase regulatory subunit alpha isoform X3 [K02649]
  PIK3R3 (100052122): phosphatidylinositol 3-kinase regulatory subunit gamma isoform X1 [K02649]
  PIK3R2 (100146348): phosphatidylinositol 3-kinase regulatory subunit beta [K02649]
  HRAS (100055481): GTPase HRas isoform X1 [K02833]
  SOS1 (100053889): son of sevenless homolog 1 isoform X1 [K03099]
  SOS2 (100066282): son of sevenless homolog 2 isoform X1 [K03099]
  HSPA8 (100009679): heat shock cognate 71 kDa protein [K03283]
  HSPA1B (100050827): heat shock 70kDa protein 1A [K03283]
  HSPA1L (100050904): heat shock 70 kDa protein 1-like [K03283]
  HSPA6 (100051595): heat shock 70 kDa protein 6 [K03283]
  111769297: LOW QUALITY PROTEIN: heat shock 70 kDa protein 1-like [K03283]
  HSP90AA1 (100033837): heat shock protein HSP 90-alpha [K04079]
  HSP90AB1 (100034150): heat shock protein HSP 90-beta [K04079]
  OPRM1 (100060029): mu-type opioid receptor [K04215]
  GPER1 (102148430): G-protein coupled estrogen receptor 1 [K04246]
  PRKACB (100052828): cAMP-dependent protein kinase catalytic subunit beta isoform X1 [K04345; EC 2.7.11.11]
  PRKACA (100064302): cAMP-dependent protein kinase catalytic subunit alpha isoform X3 [K04345; EC 2.7.11.11]
  EGFR (100067755): epidermal growth factor receptor isoform X1 [K04361; EC 2.7.10.1]
  GRB2 (100051866): growth factor receptor-bound protein 2 [K04364]
  RAF1 (100051110): RAF proto-oncogene serine/threonine-protein kinase isoform X1 [K04366; EC 2.7.11.1]
  MAP2K1 (100065996): dual specificity mitogen-activated protein kinase kinase 1 isoform X2 [K04368; EC 2.7.12.2]
  MAP2K2 (100063190): dual specificity mitogen-activated protein kinase kinase 2 [K04369; EC 2.7.12.2]
  MAPK1 (100057701): mitogen-activated protein kinase 1 isoform X2 [K04371; EC 2.7.11.24]
  MAPK3 (100066173): mitogen-activated protein kinase 3 [K04371; EC 2.7.11.24]
  ATF4 (100070334): cyclic AMP-dependent transcription factor ATF-4 [K04374]
  FOS (100051632): proto-oncogene c-Fos [K04379]
  JUN (100067469): transcription factor AP-1 [K04448]
  ATF2 (100053304): cyclic AMP-dependent transcription factor ATF-2 isoform X1 [K04450]
  AKT3 (100054961): RAC-gamma serine/threonine-protein kinase isoform X1 [K04456; EC 2.7.11.1]
  AKT1 (100061130): RAC-alpha serine/threonine-protein kinase isoform X1 [K04456; EC 2.7.11.1]
  AKT2 (100064671): RAC-beta serine/threonine-protein kinase [K04456; EC 2.7.11.1]
  GNAO1 (100051282): guanine nucleotide-binding protein G(o) subunit alpha isoform X1 [K04534]
  GRM1 (100060603): metabotropic glutamate receptor 1 isoform X3 [K04603]
  GABBR2 (100063963): gamma-aminobutyric acid type B receptor subunit 2 [K04615]
  GABBR1 (100147281): gamma-aminobutyric acid type B receptor subunit 1 isoform X1 [K04615]
  GNAI1 (100055673): guanine nucleotide-binding protein G(i) subunit alpha-1 [K04630]
  GNAI3 (100058238): guanine nucleotide-binding protein G(k) subunit alpha [K04630]
  GNAI2 (100062085): guanine nucleotide-binding protein G(i) subunit alpha-2 [K04630]
  100050675: neuroendocrine secretory protein 55 [K04632]
  GNAS (100056464): guanine nucleotide-binding protein G(s) subunit alpha isoform X1 [K04632]
  GNAQ (100063136): guanine nucleotide-binding protein G(q) subunit alpha isoform X1 [K04634]
  SP1 (100629527): transcription factor Sp1 [K04684]
  ITPR1 (100052808): inositol 1,4,5-trisphosphate receptor type 1 isoform X1 [K04958]
  ITPR2 (100064557): inositol 1,4,5-trisphosphate receptor type 2 isoform X1 [K04959]
  ITPR3 (100053019): inositol 1,4,5-trisphosphate receptor type 3 isoform X1 [K04960]
  KCNJ3 (100058732): G protein-activated inward rectifier potassium channel 1 isoform X1 [K04997]
  KCNJ5 (100064621): G protein-activated inward rectifier potassium channel 4 [K04999]
  KCNJ6 (100060665): G protein-activated inward rectifier potassium channel 2 [K05000]
  KCNJ9 (100058166): G protein-activated inward rectifier potassium channel 3 [K05002]
  POMC (100071524): pro-opiomelanocortin [K05228]
  SRC (100069870): proto-oncogene tyrosine-protein kinase Src isoform X1 [K05704; EC 2.7.10.2]
  PLCB4 (100051485): 1-phosphatidylinositol 4,5-bisphosphate phosphodiesterase beta-4 isoform X1 [K05858; EC 3.1.4.11]
  PLCB1 (100051558): 1-phosphatidylinositol 4,5-bisphosphate phosphodiesterase beta-1 isoform X1 [K05858; EC 3.1.4.11]
  PLCB3 (100055407): 1-phosphatidylinositol 4,5-bisphosphate phosphodiesterase beta-3 [K05858; EC 3.1.4.11]
  PLCB2 (100057315): 1-phosphatidylinositol 4,5-bisphosphate phosphodiesterase beta-2 isoform X1 [K05858; EC 3.1.4.11]
  CREB1 (100066388): cyclic AMP-responsive element-binding protein 1 [K05870]
  PRKCD (100051333): protein kinase C delta type isoform X1 [K06068; EC 2.7.11.13]
  SHC1 (100063053): SHC-transforming protein 1 isoform X2 [K06279]
  KRT17 (100053436): keratin 17 [K07604]
  KRT14 (100053489): keratin, type I cytoskeletal 14 [K07604]
  KRT20 (100053884): keratin, type I cytoskeletal 20 [K07604]
  KRT10B (100053935): LOW QUALITY PROTEIN: keratin, type I cytoskeletal 10 [K07604]
  KRT27 (100053988): keratin 27 [K07604]
  KRT25 (100054031): keratin 25 [K07604]
  KRT18 (100063542): keratin, type I cytoskeletal 18 [K07604]
  KRT42 (100066586): keratin, type I cytoskeletal 42 [K07604]
  KRT16 (100066610): keratin, type I cytoskeletal 16 [K07604]
  KRT15 (100066653): keratin, type I cytoskeletal 15 [K07604]
  KRT13 (100066675): keratin, type I cytoskeletal 13 [K07604]
  KRT36 (100066701): keratin 36 [K07604]
  KRT35 (100066728): keratin 35 [K07604]
  KRT32 (100066752): keratin, type I cuticular Ha2 [K07604]
  KRT38 (100066792): keratin, type I cuticular Ha7 [K07604]
  KRT37 (100066813): keratin, type I cuticular Ha7 [K07604]
  KRT31 (100066836): keratin 31 [K07604]
  KRT34 (100066856): keratin 34 [K07604]
  KRT33B (100066876): keratin 33B [K07604]
  KRT33B (100066898): keratin, type I cuticular Ha3-I [K07604]
  KRT40 (100067378): keratin, type I cytoskeletal 40 [K07604]
  KRT39 (100067401): keratin 39 [K07604]
  KRT23 (100067426): keratin 23 [K07604]
  KRT12 (100067513): keratin, type I cytoskeletal 12 [K07604]
  KRT28 (100067557): keratin, type I cytoskeletal 28 [K07604]
  KRT26 (100067606): keratin 26 [K07604]
  KRT24 (100067626): keratin 24 [K07604]
  KRT10A (100146924): keratin 10 [K07604]
  KRT19 (100147127): keratin, type I cytoskeletal 19 [K07604]
  111772156: keratin, type I cuticular Ha3-I-like [K07604]
  100051785: LOW QUALITY PROTEIN: GTPase KRas-like [K07827]
  KRAS (100064473): GTPase KRas isoform X1 [K07827]
  NRAS (100059469): GTPase NRas [K07828]
  ADCY1 (100065563): adenylate cyclase type 1 [K08041; EC 4.6.1.1]
  ADCY2 (100071337): adenylate cyclase type 2 isoform X1 [K08042; EC 4.6.1.1]
  ADCY3 (100055961): adenylate cyclase type 3 [K08043; EC 4.6.1.1]
  ADCY4 (100054305): adenylate cyclase type 4 isoform X1 [K08044; EC 4.6.1.1]
  ADCY5 (100070498): adenylate cyclase type 5 [K08045; EC 4.6.1.1]
  ADCY6 (100051295): adenylate cyclase type 6 isoform X2 [K08046; EC 4.6.1.1]
  ADCY7 (100058891): adenylate cyclase type 7 isoform X1 [K08047; EC 4.6.1.1]
  ADCY8 (100057796): adenylate cyclase type 8 isoform X1 [K08048; EC 4.6.1.1]
  ADCY9 (100066046): adenylate cyclase type 9 [K08049; EC 4.6.1.1]
  HBEGF (100629956): proheparin-binding EGF-like growth factor [K08523]
  RARA (100054274): retinoic acid receptor alpha isoform X3 [K08527]
  ESR1 (791249): estrogen receptor [K08550]
  ESR2 (100033964): estrogen receptor beta [K08551]
  PGR (100033883): progesterone receptor [K08556]
  TGFA (100060423): protransforming growth factor alpha isoform X1 [K08774]
  CREB5 (100054803): cyclic AMP-responsive element-binding protein 5 isoform X1 [K09047]
  CREB3L1 (100057002): cyclic AMP-responsive element-binding protein 3-like protein 1 isoform X1 [K09048]
  CREB3L4 (100062307): cyclic AMP-responsive element-binding protein 3-like protein 4 isoform X1 [K09048]
  CREB3L3 (100063153): cyclic AMP-responsive element-binding protein 3-like protein 3 [K09048]
  CREB3L2 (100064828): cyclic AMP-responsive element-binding protein 3-like protein 2 [K09048]
  CREB3 (100067794): LOW QUALITY PROTEIN: cyclic AMP-responsive element-binding protein 3 [K09048]
  ATF6B (100059348): cyclic AMP-dependent transcription factor ATF-6 beta isoform X1 [K09049]
  NCOA1 (100056042): nuclear receptor coactivator 1 isoform X1 [K09101; EC 2.3.1.48]
  HSP90B1 (100033933): endoplasmin precursor [K09487]
  FKBP5 (100053546): peptidyl-prolyl cis-trans isomerase FKBP5 [K09571; EC 5.2.1.8]
  FKBP4 (100057420): peptidyl-prolyl cis-trans isomerase FKBP4 [K09571; EC 5.2.1.8]
  NCOA2 (100051656): nuclear receptor coactivator 2 isoform X1 [K11255]
  NCOA3 (100071296): nuclear receptor coactivator 3 isoform X1 [K11256; EC 2.3.1.48]
  NOS3 (100063339): nitric oxide synthase, endothelial [K13242; EC 1.14.13.39]
  SHC2 (100146209): SHC-transforming protein 2 [K17447]
  SHC3 (100061926): SHC-transforming protein 3 [K17448]
  SHC4 (100055699): SHC-transforming protein 4 [K17449]
  EBAG9 (100064267): estrogen receptor-binding fragment-associated gene 9 protein [K22455]
  TFF1 (100629635): trefoil factor 1 [K22456]
  GREB1 (100056879): growth regulating estrogen receptor binding 1 [K27477]

The pathway described above: Estrogen signaling pathway - Equus caballus (horse)
KEGG pathway ecb04915
Class: Organismal Systems > Endocrine system

Estrogens are steroid hormones that regulate a plethora of physiological processes in mammals, including reproduction, cardiovascular protection, bone integrity, cellular homeostasis, and behavior. Estrogen mediates its cellular actions through two signaling pathways classified as "nuclear-initiated steroid signaling" and "membrane-initiated steroid signaling". In the "nuclear" pathway, estrogen binds either ERalpha or ERbeta, which in turn translocates to the nucleus, binds DNA at ERE elements and activates the expression of ERE-dependent genes. In "membrane" pathway, Estrogen can exert its actions through a subpopulation of ER at the plasma membrane (mER) or novel G-protein coupled E2 receptors (GPER). Upon activation of these receptors various signaling pathways (i.e. Ca2+, cAMP, protein kinase cascades) are rapidly activated and ultimately influence downstream transcription factors.
